Fatty Acid Degradation in Bacillus oceanisediminis 2691
Subsystem of EMBL GEMs Bacillus oceanisediminis 2691, a genome-scale metabolic model of Bacillus oceanisediminis 2691. It holds 3 reactions and 9 genes.
The model file names no subsystems; reactions are grouped by the subsystem or pathway that their identifiers have in BiGG, VMH, KEGG or MetaCyc, so a group may be only a fragment of its pathway.

- Crotonoyl-CoA + H+ + NADH -> Butanoyl-CoA + NAD+ in the cytosol. Acyl-CoA dehydrogenase (butanoyl-CoA) (EC 1.3.99.2), encoded by WP_009332306.1 or WP_009332986.1 or WP_009335735.1 or WP_019380585.1 or WP_019383260.1.
- H+ + Trans-Hex-2-enoyl-CoA + NADH -> Hexanoyl-CoA (n-C6:0CoA) + NAD+ in the cytosol. Acyl-CoA dehydrogenase (hexanoyl-CoA) (EC 1.3.1.44), encoded by WP_009332306.1 or WP_019380585.1.
- ATP + CoA + Tetradecanoate (n-C14:0) -> AMP + Diphosphate + Tetradecanoyl-CoA (n-C14:0CoA) in the cytosol. Fatty acid  CoA ligase  tetradecanoate, encoded by WP_019379839.1 or WP_019381311.1 or WP_019381438.1 or WP_019383258.1.